Malonyl-CoA biosynthesis in Bacillus salacetis

Class: Lipid metabolism. Proteins placed by automatic annotation (unreviewed entries).

Sub-pathway: malonyl-CoA from acetyl-CoA
Step 1 of 1: biotin carboxylase (EC 6.3.4.14). Genes: accC (D3H55_11220, A0A3A1QYF2)
  N(6)-biotinyl-L-lysyl-[protein] + hydrogencarbonate + ATP = N(6)-carboxybiotinyl-L-lysyl-[protein] + ADP + phosphate + H(+) [RHEA:13501]
Step 1 of 1: acetyl-CoA carboxytransferase (EC 2.1.3.15). Genes: accA (D3H55_18165, A0A3A1QRD9), accD (D3H55_18160, A0A3A1QV32)
  N(6)-carboxybiotinyl-L-lysyl-[protein] + acetyl-CoA = N(6)-biotinyl-L-lysyl-[protein] + malonyl-CoA [RHEA:54728]
